Organism: Methylobacterium variabile. Proteins placed by automatic annotation (unreviewed entries).

Sub-pathway: 2,5-dioxopentanoate from D-glucarate
Step 2 of 2: 5-dehydro-4-deoxyglucarate dehydratase (EC 4.2.1.41). Genes: VQ02_27755 (A0A0J6UWH0)
  5-dehydro-4-deoxy-D-glucarate + H(+) = 2,5-dioxopentanoate + CO2 + H2O [RHEA:24608]

Pathway: D-glucarate degradation (carbohydrate acid metabolism) in Methylobacterium variabile.
